Amino Acid Metabolism in endosymbiont TC1 of Trimyema compressum
Subsystem of EMBL GEMs endosymbiont TC1 of Trimyema compressum, a genome-scale metabolic model of endosymbiont TC1 of Trimyema compressum. It holds 3 reactions and 2 genes.
The model file names no subsystems; reactions are grouped by the subsystem or pathway that their identifiers have in BiGG, VMH, KEGG or MetaCyc, so a group may be only a fragment of its pathway.

reaction | equation | compartment | EC | gene rule | PMID
LDAPAT: LL-diaminopimelate aminotransferase | LL-2,6-Diaminoheptanedioate + 2-Oxoglutarate => L-Glutamate + H+ + H2O + 2,3,4,5-Tetrahydrodipicolinate | cytosol | 2.6.1.83 | WP_088369228.1 | -
ORNTAC: Ornithine transacetylase | N2-Acetyl-L-ornithine + L-Glutamate <=> N-Acetyl-L-glutamate + Ornithine | cytosol | 2.3.1.35 | WP_088370439.1 | -
STPT1: Phosphoserine:homoserine phosphotransferase | L-Homoserine + O-Phospho-L-serine => O-Phospho-L-homoserine + L-Serine | cytosol | - | - | -

Genes: WP_088369228.1, WP_088370439.1